Central Metabolism in Cnuibacter physcomitrellae XA T
Subsystem of EMBL GEMs Cnuibacter physcomitrellae XA T, a genome-scale metabolic model of Cnuibacter physcomitrellae XA T. It holds 5 reactions and 5 genes.
The model file names no subsystems; reactions are grouped by the subsystem or pathway that their identifiers have in BiGG, VMH, KEGG or MetaCyc, so a group may be only a fragment of its pathway.

- FAD + Glycerol 3-phosphate => Dihydroxyacetone phosphate + FADH2 in the cytosol. Glycerol-3-phosphate dehydrogenase (FAD) (EC 1.1.99.5), encoded by WP_085019917.1.
- H+ + NADPH + Succinic semialdehyde <=> Gamma-hydroxybutyrate + NADP+ in the cytosol. Gamma-hydroxybutyrate dehydrogenase (NADPH) (EC 1.1.1.-, 1.1.1.), encoded by WP_085021002.1.
- Butanoyl-CoA <=> Isobutyryl-CoA in the cytosol. Isobutyryl-CoA mutase (EC 5.4.99.13), no gene assigned.
- Myo-Inositol + NAD+ => H+ + NADH + 2-Inosose in the cytosol. Inositol 2-dehydrogenase (EC 1.1.1.18), encoded by WP_085018270.1.
- Acetoacetate + Succinyl-CoA => Acetoacetyl-CoA + Succinate in the cytosol. 3-oxoacid CoA-transferase (Succinyl-CoA: acetoacetate) (EC 2.8.3.5), encoded by WP_085018245.1 or WP_085018247.1 or (WP_085018245.1 and WP_085018247.1).